EMBL GEMs Mycobacterium rhodesiae NBB3: Membrane bioenergetics
Organism: Mycobacterium rhodesiae NBB3
3 reactions and 4 genes.
The model file names no subsystems; reactions are grouped by the subsystem or pathway that their identifiers have in BiGG, VMH, KEGG or MetaCyc, so a group may be only a fragment of its pathway.

reaction | equation | compartment | EC | gene rule | PMID
FMNRy: FMN reductase  NADPH dependent | FMN + H+ + NADPH → NADP+ + Flavin mononucleotide reduced | cytosol | - | - | -
NADH4: NADH dehydrogenase  Menaquinone 7  no proton | H+ + NADH + Menaquinone 7 → NAD+ + Menaquinol 7 | cytosol | - | WP_014211671.1 or WP_014213000.1 | -
NTR3B: Nitrate reductase | 2 H+ [cytosol] + Nitrate [cytosol] + Menaquinol 7 [cytosol] → H2O [cytosol] + Nitrite [cytosol] + 2 H+ [extracellular space] + Menaquinone 7 [cytosol] | several | - | WP_014209243.1 and WP_014212021.1 | -

Genes: WP_014211671.1, WP_014213000.1, WP_014209243.1, WP_014212021.1